Path2Models BMID000000140991: Other types of O-glycan biosynthesis
Organism: Schistosoma mansoni
3 reactions and 4 genes.
The model assigns no subsystems; reactions are grouped by the KEGG pathway of their KEGG reaction, so a group may be only a fragment of its pathway. Arrows are two-way because the pipeline did not curate directions.

- H(+) + UDP + procollagen 5-(D-galactosyloxy)-L-lysine <=> UDP-alpha-D-galactose + a [procollagen]-5-hydroxy-L-lysine in the intracellular. UDPgalactose:procollagen-5-hydroxy-L-lysine D-galactosyltransferase (EC 2.4.1.50), encoded by Smp_058670.
- GDP-beta-L-fucose(2-) + Protein serine <=> GDP(2-) + MNXM7901 in the intracellular. GDP-beta-L-fucose:polypeptide O-alpha-L-fucosyltransferase (EC 2.4.1.221), encoded by Smp_065240 or Smp_131810.
- UDP-N-acetyl-alpha-D-glucosamine(2-) + Protein serine <=> MNXM13377 + UDP in the intracellular. MNXR61094_i (EC 2.4.1.-), encoded by Smp_046930.

Genes: Smp_058670, Smp_065240, Smp_131810, Smp_046930